Type III secretion system in Anthocerotibacter panamensis C109

Genome GCF_018389385.1 (Cyanobacteriota); 1 of 37 orthologous groups present.

- MltE, Lytic murein transglycosylase or regulatory protein (may contain LysM/invasin domain), includes type III secretion system proteins IagB/IpgF/YsaH (COG0741): IL331_RS01990 (WP_218081467.1, 698 aa)
Not found in this genome: FlgN (COG3418), LcrH (COG6021), LcrQ (COG6030), SctA (COG6009), SctB (COG6010), SctD (COG6011), SctE (COG5613), SctF (COG6012), SctG (COG3126), SctI (COG6013), SctJ (COG4669), SctK (COG6014), SctL (COG1317), SctN (COG1157), SctO (COG6015), SctP (COG6016), SctQ (COG1886), SctR (COG4790), SctS (COG4794), SctT (COG4791), SctU (COG4792), SctV (COG4789), SctW (COG6017), SycN (COG6023), TyeA (COG6024), YlqH (COG2257), YopE (COG6025), YopH (COG5599), YopM (COG4886), YopP (COG6026), YopR (COG6028), YopT (COG6029), YscB (COG6020), YscE (COG6019), YscG (COG6018), YscX (COG6022)
